Riboflavin metabolism - Aggregatibacter aphrophilus W10433
KEGG pathway aaz00740
Organism: Aggregatibacter aphrophilus W10433 (Prokaryotes > Bacteria > other Gammaproteobacteria > Aggregatibacter)
Projected from a reference pathway through KEGG orthologs, so not all of it need apply to this organism.
Class: Metabolism > Metabolism of cofactors and vitamins

[Riboflavin biosynthesis, plants and bacteria, GTP => riboflavin/FMN/FAD (module M00125, complete in this genome)]
1) GTP => 2,5-Diamino-6-(5-phospho-D-ribosylamino)pyrimidin-4(3H)-one. GTP + 4 H2O <=> Formate + 2,5-Diamino-6-(5-phospho-D-ribosylamino)pyrimidin-4(3H)-one + 2 Orthophosphate (R00425, EC 3.5.4.25). Catalysed by GTP cyclohydrolase II: ADJ80_07375.
2) 2,5-Diamino-6-(5-phospho-D-ribosylamino)pyrimidin-4(3H)-one => 5-Amino-6-(5'-phosphoribosylamino)uracil. 2,5-Diamino-6-(5-phospho-D-ribosylamino)pyrimidin-4(3H)-one + H2O <=> 5-Amino-6-(5'-phosphoribosylamino)uracil + Ammonia (R03459, EC 3.5.4.26). Catalysed by diaminohydroxyphosphoribosylaminopyrimidine deaminase / 5-amino-6-(5-phosphoribosylamino)uracil reductase: ribD (ADJ80_09430).
3) 5-Amino-6-(5'-phosphoribosylamino)uracil => 5-Amino-6-(5'-phospho-D-ribitylamino)uracil. 5-Amino-6-(5'-phospho-D-ribitylamino)uracil + NADP+ <=> 5-Amino-6-(5'-phosphoribosylamino)uracil + NADPH + H+ (R03458, EC 1.1.1.193). Catalysed by diaminohydroxyphosphoribosylaminopyrimidine deaminase / 5-amino-6-(5-phosphoribosylamino)uracil reductase: ribD.
4) 5-Amino-6-(5'-phospho-D-ribitylamino)uracil => 5-Amino-6-(1-D-ribitylamino)uracil. 5-Amino-6-(5'-phospho-D-ribitylamino)uracil + H2O <=> 5-Amino-6-(1-D-ribitylamino)uracil + Orthophosphate (R07280, EC 3.1.3.104). Catalysed by FMN hydrolase / 5-amino-6-(5-phospho-D-ribitylamino)uracil phosphatase: ADJ80_01230.
5) New starting compound: D-Ribulose 5-phosphate => L-3,4-Dihydroxybutan-2-one 4-phosphate. D-Ribulose 5-phosphate <=> L-3,4-Dihydroxybutan-2-one 4-phosphate + Formate (R07281, EC 4.1.99.12). Catalysed by 3,4-dihydroxy 2-butanone 4-phosphate synthase: ribB (ADJ80_01970).
6) 5-Amino-6-(1-D-ribitylamino)uracil + L-3,4-Dihydroxybutan-2-one 4-phosphate => 6,7-Dimethyl-8-(D-ribityl)lumazine. 5-Amino-6-(1-D-ribitylamino)uracil + L-3,4-Dihydroxybutan-2-one 4-phosphate <=> 6,7-Dimethyl-8-(D-ribityl)lumazine + 2 H2O + Orthophosphate (R04457, EC 2.5.1.78). Catalysed by 6,7-dimethyl-8-ribityllumazine synthase: ribH (ADJ80_07645).
7) 6,7-Dimethyl-8-(D-ribityl)lumazine => Riboflavin. 2 6,7-Dimethyl-8-(D-ribityl)lumazine <=> Riboflavin + 5-Amino-6-(1-D-ribitylamino)uracil (R00066, EC 2.5.1.9). Catalysed by riboflavin synthase: ADJ80_08610.
8) Riboflavin => FMN. ATP + Riboflavin <=> ADP + FMN (R00549, EC 2.7.1.26). Catalysed by riboflavin kinase / FMN adenylyltransferase: ADJ80_04390.
9) FMN => FAD. ATP + FMN <=> Diphosphate + FAD (R00161, EC 2.7.7.2). Catalysed by riboflavin kinase / FMN adenylyltransferase: ADJ80_04390.

[Further reactions]
  FMN => Riboflavin. FMN + H2O <=> Riboflavin + Orthophosphate (R00548, EC 3.1.3.102, 3.1.3.2). Catalysed by acid phosphatase (class B): ADJ80_03110; FMN hydrolase / 5-amino-6-(5-phospho-D-ribitylamino)uracil phosphatase: ADJ80_01230.
  Dimethylallyl phosphate + Reduced FMN => Prenylated FMNH2. Dimethylallyl phosphate + Reduced FMN <=> Prenylated FMNH2 + Orthophosphate (R11225, EC 2.5.1.129). Catalysed by flavin prenyltransferase: ADJ80_08780.
  Dimethylallyl diphosphate => Dimethylallyl phosphate. Dimethylallyl diphosphate + H2O <=> Dimethylallyl phosphate + Orthophosphate (R12896, EC 3.6.1.-). Catalysed by ADP-ribose diphosphatase: nudF (ADJ80_05630).

[Compounds on the reference map, across all species]
FAD; GTP; FMN; D-Ribulose 5-phosphate; Dimethylallyl diphosphate; Riboflavin; Ribitol; Reduced riboflavin; 5-Amino-6-(5'-phosphoribosylamino)uracil; 2,5-Diamino-6-(5-phospho-D-ribosylamino)pyrimidin-4(3H)-one; FADH2; Prenol; Lumichrome; Reduced FMN; Dimethylbenzimidazole; 6,7-Dimethyl-8-(D-ribityl)lumazine; 5-Amino-6-(5'-phospho-D-ribitylamino)uracil; 5-Amino-6-(1-D-ribitylamino)uracil; 7-Hydroxy-6-methyl-8-ribityllumazine; L-3,4-Dihydroxybutan-2-one 4-phosphate; 2-Amino-5-formylamino-6-(5-phospho-D-ribosylamino)pyrimidin-4(3H)-one; 2,5-Diamino-6-(5-phospho-D-ribitylamino)pyrimidin-4(3H)-one; Dimethylallyl phosphate; Prenylated FMNH2

[Modules complete in this genome]
  Riboflavin biosynthesis, plants and bacteria, GTP => riboflavin/FMN/FAD (M00125)

[Related pathways]
  Pentose phosphate pathway; Pentose and glucuronate interconversions; Purine metabolism; Porphyrin metabolism; Terpenoid backbone biosynthesis
